Protoheme biosynthesis in Saccharomyces pastorianus

Class: Porphyrin-containing compound metabolism. Proteins placed by automatic annotation (unreviewed entries).

Sub-pathway: protoheme from protoporphyrin-IX
Step 1 of 1: protoporphyrin ferrochelatase (EC 4.98.1.1). Genes: HEM15_1 (GRS66_004934, A0A6C1E0J6), HEM15_2 (GRS66_008118, A0A6C1E879)
  heme b + 2 H(+) = protoporphyrin IX + Fe(2+) [RHEA:22584]
